Sulfur metabolism - Caloranaerobacter azorensis
KEGG pathway cazo00920
Organism: Caloranaerobacter azorensis (Prokaryotes > Bacteria > other Bacillota > Caloranaerobacter)
Genes are placed on KEGG's reference pathway by orthology. The organism may not use every step.
Class: Metabolism > Energy metabolism

Sulfur is an essential element for life and the metabolism of organic sulfur compounds plays an important role in the global sulfur cycle. Sulfur occurs in various oxidation states ranging from +6 in sulfate to -2 in sulfide (H2S). Sulfate reduction can occur in both an energy consuming assimilatory pathway and an energy producing dissimilatory pathway. The assimilatory pathway, which is found in a wide range of organisms, produces reduced sulfur compounds for the biosynthesis of S-containing amino acids and does not lead to direct excretion of sulfide. In the dissimilatory pathway, which is restricted to obligatory anaerobic bacterial and archaeal lineages, sulfate (or sulfur) is the terminal electron acceptor of the respiratory chain producing large quantities of inorganic sulfide. Both pathways start from the activation of sulfate by reaction with ATP to form adenylyl sulfate (APS). In the assimilatory pathway APS is converted to 3'-phosphoadenylyl sulfate (PAPS) and then reduced to sulfite, and sulfite is further reduced to sulfide by the assimilatory sulfite reductase. In the dissimilatory pathway APS is directly reduced to sulfite, and sulfite is further reduced to sulfide by the dissimilatory sulfite reductase. The capacity for oxidation of sulfur is quite widespread among bacteria and archaea, comprising phototrophs and chemolithoautotrophs. The SOX (sulfur-oxidation) system is a well-known sulfur oxidation pathway and is found in both photosynthetic and non-photosynthetic sulfur-oxidizing bacteria. Green sulfur bacteria and purple sulfur bacteria carry out anoxygenic photosynthesis with reduced sulfur compounds such as sulfide and elemental sulfur, as well as thiosulfate (in some species with the SOX system), as the electron donor for photoautotrophic growth. In some chemolithoautotrophic sulfur oxidizers (such as Thiobacillus denitrificans), it has been suggested that dissimilatory sulfur reduction enzymes operate in the reverse direction, forming a sulfur oxidation pathway from sulfite to APS and then to sulfate.

## Cysteine biosynthesis, serine => cysteine (module M00021, complete in this genome)
1. L-Serine => O-Acetyl-L-serine. L-Serine + Acetyl-CoA <=> O-Acetyl-L-serine + CoA (R00586, EC 2.3.1.30). Catalysed by serine O-acetyltransferase: cysE (G3A45_07610).
2. O-Acetyl-L-serine + Hydrogen sulfide => L-Cysteine. O-Acetyl-L-serine + Hydrogen sulfide <=> L-Cysteine + Acetate (R00897, EC 2.5.1.47). Catalysed by cysteine synthase: cysK (G3A45_04105), G3A45_11485.

## Further reactions
* 3'-Phosphoadenylyl sulfate => Adenylyl sulfate. 3'-Phosphoadenylyl sulfate + H2O <=> Adenylyl sulfate + Orthophosphate (R00508, EC 3.1.3.7). Catalysed by bifunctional oligoribonuclease and PAP phosphatase NrnA: G3A45_01780.

## Modules complete in this genome
* Cysteine biosynthesis, serine => cysteine (M00021)
